One subsystem of Gut microbiome atlas model msp_1199, a genome-scale metabolic model of unclassified Clostridiales 5 (metagenomic species pangenome msp_1199): 3 reactions.
The model file names no subsystems; reactions are grouped by the subsystem or pathway that their identifiers have in BiGG, VMH, KEGG or MetaCyc, so a group may be only a fragment of its pathway.

reaction | equation | compartment | EC | gene rule | PMID
rxn07573 | NADPH + H+ + 3-Oxostearoyl-CoA => NADP + 3-Hydroxystearoyl-CoA | cytosol | 1.1.1.- | - | -
rxn07725 | H2O + (2E,6Z,9Z,12Z,15Z,18Z,21Z)-Tetracosahepta-2,6,9,12,15,18,21-enoyl- CoA => (6Z,9Z,12Z,15Z,18Z,21Z)-3-Hydroxytetracosahexa-6,9,12,15,18,21- enoyl-CoA | cytosol | 4.2.1.- | - | -
rxn07741 | H2O + (2E,6Z,9Z,12Z,15Z,18Z)-Tetracosahexa-2,6,9,12,15,18-enoyl-CoA => (6Z,9Z,12Z,15Z,18Z)-3-Hydroxytetracosapenta-6,9,12,15,18-enoyl-CoA | cytosol | 4.2.1.- | - | -

Subsystem: Biosynthesis of unsaturated fatty acids